MapMan bin: Coenzyme metabolism > tetrapyrrol biosynthesis > heme biosynthesis and modification > ferrochelatase
Species: Malus domestica
Database: MapMan bin assignment (PLAZA 5.0)
Identifier: 7.12.5.1
Parent bin: Coenzyme metabolism > tetrapyrrol biosynthesis > heme biosynthesis and modification

Genes assigned to this bin (4):
- MD04G1239600
- MD08G1044400
- MD12G1256700
- MD15G1061700
